L-cysteine biosynthesis in Malurus cyaneus samueli

Class: Amino-acid biosynthesis. Proteins placed by automatic annotation (unreviewed entries).

Sub-pathway: L-cysteine from L-homocysteine and L-serine
Step 1 of 2: cystathionine beta-synthase (EC 4.2.1.22). Genes: ENSMCSG00000000658.1 (A0A8C5T3T2), ENSMCSG00000000637.1 (A0A8C5X001)
  L-homocysteine + L-serine = L,L-cystathionine + H2O [RHEA:10112]
Step 2 of 2: cystathionine gamma-lyase (EC 4.4.1.1); homocysteine desulfhydrase (EC 4.4.1.2). Genes: ENSMCSG00000001507.1 (A0A8C5T3N6)
  L,L-cystathionine + H2O = 2-oxobutanoate + L-cysteine + NH4(+) [RHEA:14005]
  L-homocysteine + H2O = 2-oxobutanoate + hydrogen sulfide + NH4(+) + H(+) [RHEA:14501]
  L-homoserine = 2-oxobutanoate + NH4(+) [RHEA:24923]
  L-cysteine + H2O = hydrogen sulfide + pyruvate + NH4(+) + H(+) [RHEA:24931]
  L-selenocystathionine + H2O = L-selenocysteine + 2-oxobutanoate + NH4(+) [RHEA:31151]
